Organism: Paraconexibacter algicola. Proteins placed by automatic annotation (unreviewed entries).

Sub-pathway: IMP from 5-formamido-1-(5-phospho-D-ribosyl)imidazole-4-carboxamide
Step 1 of 1: IMP cyclohydrolase (EC 3.5.4.10); phosphoribosylaminoimidazolecarboxamide formyltransferase (EC 2.1.2.3). Genes: purH (C7Y72_04310, A0A2T4UI96)
  IMP + H2O = 5-formamido-1-(5-phospho-D-ribosyl)imidazole-4-carboxamide [RHEA:18445]
  (6R)-10-formyltetrahydrofolate + 5-amino-1-(5-phospho-beta-D-ribosyl)imidazole-4-carboxamide = 5-formamido-1-(5-phospho-D-ribosyl)imidazole-4-carboxamide + (6S)-5,6,7,8-tetrahydrofolate [RHEA:22192]

Sub-pathway: N(1)-(5-phospho-D-ribosyl)glycinamide from 5-phospho-alpha-D-ribose 1-diphosphate
Step 1 of 2: amidophosphoribosyltransferase (EC 2.4.2.14). Genes: purF (C7Y72_04325, A0A2T4UI79)
  5-phospho-beta-D-ribosylamine + L-glutamate + diphosphate = 5-phospho-alpha-D-ribose 1-diphosphate + L-glutamine + H2O [RHEA:14905]
Step 2 of 2: phosphoribosylamine--glycine ligase (EC 6.3.4.13). Genes: purD (C7Y72_04415, A0A2T4UI64)
  5-phospho-beta-D-ribosylamine + glycine + ATP = N(1)-(5-phospho-beta-D-ribosyl)glycinamide + ADP + phosphate + H(+) [RHEA:17453]

Sub-pathway: N(2)-formyl-N(1)-(5-phospho-D-ribosyl)glycinamide from N(1)-(5-phospho-D-ribosyl)glycinamide (10-formyl THF route)
Step 1 of 1: phosphoribosylglycinamide formyltransferase 1 (EC 2.1.2.2). Genes: purN (C7Y72_04315, A0A2T4UI59)
  N(1)-(5-phospho-beta-D-ribosyl)glycinamide + (6R)-10-formyltetrahydrofolate = N(2)-formyl-N(1)-(5-phospho-beta-D-ribosyl)glycinamide + (6S)-5,6,7,8-tetrahydrofolate + H(+) [RHEA:15053]

Sub-pathway: N(2)-formyl-N(1)-(5-phospho-D-ribosyl)glycinamide from N(1)-(5-phospho-D-ribosyl)glycinamide (formate route)
Step 1 of 1: phosphoribosylglycinamide formyltransferase 2 (EC 6.3.1.21). Genes: purT (C7Y72_02820, A0A2T4UHG2)
  N(1)-(5-phospho-beta-D-ribosyl)glycinamide + formate + ATP = N(2)-formyl-N(1)-(5-phospho-beta-D-ribosyl)glycinamide + ADP + phosphate + H(+) [RHEA:24829]

Sub-pathway: 5-amino-1-(5-phospho-D-ribosyl)imidazole from N(2)-formyl-N(1)-(5-phospho-D-ribosyl)glycinamide
Step 1 of 2: phosphoribosylformylglycinamidine synthase (EC 6.3.5.3). Genes: purL (C7Y72_04355, A0A2T4UI65), purS (C7Y72_04365, A0A2T4UIA8)
  N(2)-formyl-N(1)-(5-phospho-beta-D-ribosyl)glycinamide + L-glutamine + ATP + H2O = 2-formamido-N(1)-(5-O-phospho-beta-D-ribosyl)acetamidine + L-glutamate + ADP + phosphate + H(+) [RHEA:17129]
Step 1 of 2: phosphoribosylformylglycinamidine synthase (EC 6.3.5.3); glutaminase (EC 3.5.1.2). Genes: purQ (C7Y72_04360, A0A2T4UI55)
  N(2)-formyl-N(1)-(5-phospho-beta-D-ribosyl)glycinamide + L-glutamine + ATP + H2O = 2-formamido-N(1)-(5-O-phospho-beta-D-ribosyl)acetamidine + L-glutamate + ADP + phosphate + H(+) [RHEA:17129]
  L-glutamine + H2O = L-glutamate + NH4(+) [RHEA:15889]
Step 2 of 2: phosphoribosylformylglycinamidine cyclo-ligase (EC 6.3.3.1). Genes: purM (C7Y72_05420, A0A2T4UIU1)
  2-formamido-N(1)-(5-O-phospho-beta-D-ribosyl)acetamidine + ATP = 5-amino-1-(5-phospho-beta-D-ribosyl)imidazole + ADP + phosphate + H(+) [RHEA:23032]

Sub-pathway: 5-amino-1-(5-phospho-D-ribosyl)imidazole-4-carboxylate from 5-amino-1-(5-phospho-D-ribosyl)imidazole (N5-CAIR route)
Step 1 of 2: 5-(carboxyamino)imidazole ribonucleotide synthase (EC 6.3.4.18). Genes: purK (C7Y72_20725, A0A2T4UCP8)
  5-amino-1-(5-phospho-beta-D-ribosyl)imidazole + hydrogencarbonate + ATP = 5-carboxyamino-1-(5-phospho-D-ribosyl)imidazole + ADP + phosphate + 2 H(+) [RHEA:19317]
Step 2 of 2: 5-(carboxyamino)imidazole ribonucleotide mutase (EC 5.4.99.18). Genes: purE (C7Y72_20730, A0A2T4UCQ7)
  5-carboxyamino-1-(5-phospho-D-ribosyl)imidazole + H(+) = 5-amino-1-(5-phospho-D-ribosyl)imidazole-4-carboxylate [RHEA:13193]

Sub-pathway: 5-amino-1-(5-phospho-D-ribosyl)imidazole-4-carboxamide from 5-amino-1-(5-phospho-D-ribosyl)imidazole-4-carboxylate
Step 1 of 2: phosphoribosylaminoimidazolesuccinocarboxamide synthase (EC 6.3.2.6). Genes: purC (C7Y72_04370, A0A2T4UI70)
  5-amino-1-(5-phospho-D-ribosyl)imidazole-4-carboxylate + L-aspartate + ATP = (2S)-2-[5-amino-1-(5-phospho-beta-D-ribosyl)imidazole-4-carboxamido]succinate + ADP + phosphate + 2 H(+) [RHEA:22628]
Step 2 of 2: adenylosuccinate lyase (EC 4.3.2.2). Genes: C7Y72_04400 (A0A2T4UI73)
  (2S)-2-[5-amino-1-(5-phospho-beta-D-ribosyl)imidazole-4-carboxamido]succinate = 5-amino-1-(5-phospho-beta-D-ribosyl)imidazole-4-carboxamide + fumarate [RHEA:23920]
  N(6)-(1,2-dicarboxyethyl)-AMP = fumarate + AMP [RHEA:16853]

Pathway: IMP biosynthesis via de novo pathway (purine metabolism) in Paraconexibacter algicola.
